A KEGG organism pathway
Organism: Mycobacterium saskatchewanense (Prokaryotes > Bacteria > Actinomycetota > Mycobacterium)
Projected from a reference pathway through KEGG orthologs, so not all of it need apply to this organism.

[Reactions]
D-Glucose 1-phosphate => dTDP-glucose. dTTP + D-Glucose 1-phosphate <=> Diphosphate + dTDP-glucose (R02328, EC 2.7.7.24). Catalysed by glucose-1-phosphate thymidylyltransferase: rmlA (MSAS_40950).
dTDP-glucose => dTDP-4-oxo-6-deoxy-D-glucose. dTDP-glucose <=> dTDP-4-oxo-6-deoxy-D-glucose + H2O (R06513, EC 4.2.1.46). Catalysed by dTDP-glucose 4,6-dehydratase: rfbB (MSAS_50160), rmlB (MSAS_45760).

The pathway described above: Acarbose and validamycin biosynthesis - Mycobacterium saskatchewanense
KEGG pathway msak00525
Class: Metabolism > Biosynthesis of other secondary metabolites
